MapMan bin: Chromatin organisation > post-translational histone modification > histone arginine methylation > TDRD3-TOP3B methyl-arginine reader complex
Species: Cucumis sativus L.
Database: MapMan bin assignment (PLAZA 5.0)
Identifier: 12.3.4.3
Parent bin: Chromatin organisation > post-translational histone modification > histone arginine methylation
Child terms with annotated genes: Chromatin organisation > post-translational histone modification > histone arginine methylation > TDRD3-TOP3B methyl-arginine reader complex > reader component TDRD3 (1); Chromatin organisation > post-translational histone modification > histone arginine methylation > TDRD3-TOP3B methyl-arginine reader complex > topoisomerase component TOP3b (1)

Chromatin organisation > post-translational histone modification > histone arginine methylation > TDRD3-TOP3B methyl-arginine reader complex > reader component TDRD3 (1):
- CsaV3_1G030960

Chromatin organisation > post-translational histone modification > histone arginine methylation > TDRD3-TOP3B methyl-arginine reader complex > topoisomerase component TOP3b (1):
CsaV3_3G015890
